# Enzyme classification > EC_2 transferases > EC_2.7 transferase transferring phosphorus-containing group

Organism: Brassica oleracea
Source: MapMan bin assignment (PLAZA 5.0)

Genes assigned to this bin (421):
BolC4t28441H, BolC3t14778H, BolC4t23179H, BolC4t24879H, BolC3t16336H, BolC4t26265H, BolC3t14524H, BolC2t08111H, BolC6t39367H, BolC8t50937H, BolC6t39013H, BolC9t54960H, BolC7t43290H, BolC3t19340H, BolC5t34695H, BolC9t59370H, BolC2t11325H, BolC4t26164H, BolC4t22923H, BolC1t01724H, BolC6t37631H, BolC2t11648H, BolC9t53712H, BolC4t23417H, BolC2t07810H,
BolC6t37804H, BolC4t28384H, BolC2t11426H, BolC1t00901H, BolC9t55168H, BolC8t49037H, BolC6t38257H, BolC4t28198H, BolC6t39115H, BolC4t25156H, BolC3t15115H, BolC1t03081H, BolC7t42629H, BolC4t23419H, BolC3t14713H, BolC9t55588H, BolC6t36509H, BolC6t38762H, BolC4t26075H, BolC2t12480H, BolC4t25164H, BolC1t04792H, BolC3t20615H, BolC2t06457H, BolC2t08102H,
BolC7t44189H, BolC4t24655H, BolC5t32615H, BolC5t29327H, BolC6t36498H, BolC5t30161H, BolC7t42692H, BolC9t59371H, BolC2t07329H, BolC4t23439H, BolC4t23716H, BolC6t38717H, BolC8t49625H, BolC2t12206H, BolC6t37192H, BolC4t21883H, BolC4t25185H, BolC8t50439H, BolC7t43295H, BolC9t59735H, BolC3t14128H, BolC2t08377H, BolC4t24274H, BolC3t13187H, BolC3t17635H,
BolC3t19159H, BolC7t46730H, BolC9t56152H, BolC2t07331H, BolC9t58067H, BolC1t01727H, BolC8t50936H, BolC9t58663H, BolC1t01467H, BolC7t46153H, BolC3t13275H, BolC1t02969H, BolC3t13688H, BolC3t14705H, BolC8t49474H, BolC3t13194H, BolC3t17493H, BolC8t51639H, BolC4t24751H, BolC8t50935H, BolC7t42076H, BolC1t00660H, BolC5t31672H, BolC4t28065H, BolC3t17699H,
BolC8t50838H, BolC5t33122H, BolC9t58144H, BolC6t35277H, BolC1t03554H, BolC1t01798H, BolC4t25576H, BolC8t51273H, BolC5t30710H, BolC3t19866H, BolC4t21982H, BolC3t19951H, BolC7t42931H, BolC8t50028H, BolC8t52575H, BolC2t11918H, BolC1t01708H, BolC1t05596H, BolC4t25026H, BolC8t49041H, BolC4t21948H, BolC3t18980H, BolC4t26837H, BolC3t16656H, BolC9t53843H,
BolC7t44958H, BolC3t20579H, BolC6t38193H, BolC2t10077H, BolC5t29970H, BolC8t50345H, BolC2t08109H, BolC3t12877H, BolC9t59486H, BolC3t13086H, BolC1t04007H, BolC6t37696H, BolC3t15752H, BolC5t29683H, BolC6t36182H, BolC9t55598H, BolC2t07010H, BolC8t50378H, BolC3t15428H, BolC6t36500H, BolC7t45588H, BolC7t44895H, BolC6t36493H, BolC1t05480H, BolC7t46010H,
BolC2t08364H, BolC6t37196H, BolC3t18689H, BolC4t25027H, BolC8t49424H, BolC2t07330H, BolC3t19766H, BolC4t24860H, BolC6t37014H, BolC8t47892H, BolC8t47180H, BolC5t30873H, BolC7t41384H, BolC3t20737H, BolC5t30697H, BolC7t43502H, BolC4t23390H, BolC7t40868H, BolC3t14886H, BolC6t35783H, BolC7t45753H, BolC6t36497H, BolC2t12445H, BolC3t18373H, BolC8t49786H,
BolC8t47313H, BolC3t14648H, BolC2t12534H, BolC6t39540H, BolC7t44989H, BolC4t25176H, BolC7t43297H, BolC4t26076H, BolC7t40666H, BolC6t35345H, BolC5t30659H, BolC2t09604H, BolC9t59314H, BolC4t21981H, BolC8t51396H, BolC4t21953H, BolC3t20366H, BolC5t33210H, BolC4t25577H, BolC6t37323H, BolC4t23939H, BolC8t49736H, BolC4t27195H, BolC2t08854H, BolC1t05099H,
BolC4t23438H, BolC6t36503H, BolC7t45645H, BolC5t31912H, BolC5t34106H, BolC8t47071H, BolC5t31900H, BolC5t29021H, BolC3t21455H, BolC2t10188H, BolC4t24357H, BolC8t47496H, BolC6t35792H, BolC5t31352H, BolC4t22244H, BolC9t59218H, BolC6t36505H, BolC5t33236H, BolC6t35568H, BolC7t42934H, BolC4t25178H, BolC5t34877H, BolC4t23997H, BolC3t14387H, BolC4t24598H,
BolC6t35801H, BolC3t16503H, BolC4t22246H, BolC6t35804H, BolC2t08380H, BolC9t56409H, BolC4t21954H, BolC9t54608H, BolC2t09963H, BolC3t16337H, BolC6t37634H, BolC2t07429H, BolC8t47541H, BolC2t12168H, BolC9t54208H, BolC7t45703H, BolC3t20736H, BolC5t33113H, BolC9t59372H, BolC8t52372H, BolC1t01245H, BolC3t19466H, BolC3t13279H, BolC8t48556H, BolC9t57333H,
BolC7t43028H, BolC7t42689H, BolC4t25182H, BolC8t49186H, BolC7t42830H, BolC9t54943H, BolC9t56170H, BolC4t28341H, BolC4t26365H, BolC2t07450H, BolC1t02579H, BolC6t37279H, BolC3t21095H, BolC3t19051H, BolC4t25025H, BolC9t59373H, BolC2t07864H, BolC3t18104H, BolC9t54962H, BolC3t13799H, BolC7t44565H, BolC4t23455H, BolC4t28214H, BolC7t44473H, BolC8t49086H,
BolC7t46445H, BolC4t28611H, BolC4t27341H, BolC3t19314H, BolC1t04917H, BolC3t13317H, BolC3t16074H, BolC1t03796H, BolC1t03296H, BolC4t22006H, BolC8t50177H, BolC4t24934H, BolC8t47011H, BolC8t47544H, BolC3t20750H, BolC1t04649H, BolC7t46267H, BolC4t25022H, BolC7t43296H, BolC3t16533H, BolC9t58720H, BolC2t08361H, BolC6t38155H, BolC5t31349H, BolC2t07287H,
BolC2t07332H, BolC2t08470H, BolC8t49695H, BolC2t08790H, BolC4t23380H, BolC2t10637H, BolC2t10023H, BolC3t19420H, BolC2t06812H, BolC4t23441H, BolC5t33790H, BolC4t26546H, BolC7t43450H, BolC7t43299H, BolC4t24261H, BolC9t54779H, BolC6t39787H, BolC2t08346H, BolC8t50427H, BolC4t28199H, BolC9t53320H, BolC5t33924H, BolC4t25020H, BolC9t56296H, BolC4t28463H,
BolC5t30272H, BolC3t13873H, BolC3t18836H, BolC4t24698H, BolC3t19096H, BolC6t39832H, BolC3t17565H, BolC1t01687H, BolC8t47115H, BolC9t57267H, BolC4t22696H, BolC4t25677H, BolC8t48792H, BolC3t13278H, BolC9t53078H, BolC4t28617H, BolC4t25023H, BolC4t26453H, BolC2t08373H, BolC9t53304H, BolC3t18506H, BolC8t52768H, BolC1t01819H, BolC2t07334H, BolC9t58591H,
BolC7t42932H, BolC9t55682H, BolC4t28221H, BolC2t07898H, BolC1t00962H, BolC7t43226H, BolC3t19360H, BolC9t53627H, BolC8t47378H, BolC9t56168H, BolC1t04918H, BolC6t37013H, BolC4t23383H, BolC4t25568H, BolC3t14361H, BolC9t54954H, BolC7t45752H, BolSC102t60214H, BolC9t59044H, BolC8t47543H, BolC6t39973H, BolC3t14494H, BolC9t57692H, BolC3t15876H, BolC9t57801H,
BolC9t58236H, BolC1t00605H, BolC2t08384H, BolC3t15125H, BolC5t33190H, BolC9t53638H, BolC5t31243H, BolC9t57187H, BolC3t17051H, BolC4t26938H, BolC1t00821H, BolC6t39602H, BolC5t33593H, BolC2t06546H, BolC6t35376H, BolC8t50934H, BolC2t11644H, BolC9t58354H, BolC4t23466H, BolC8t46962H, BolC3t17871H, BolC6t39898H, BolC7t44990H, BolC9t54815H, BolC4t23715H,
BolC4t27342H, BolC3t20912H, BolC7t44263H, BolC5t31990H, BolC3t19308H, BolC8t49995H, BolC5t34423H, BolC9t58066H, BolC5t31391H, BolC6t39116H, BolC2t08379H, BolC9t58078H, BolC4t23370H, BolC7t43298H, BolC5t33339H, BolC1t04542H, BolC3t19306H, BolC3t21493H, BolC8t47026H, BolC1t03282H, BolC9t56470H

Identifier: 50.2.7
Parent bin: Enzyme classification > EC_2 transferases
